Organism: Medicago truncatula
Source: PlantRegMap
Method: promoter motif matches that lie in conserved elements or pass the FunTFBS conservation filter

Targets with a functional binding site (FunTFBS) (273):
Medtr0008s0430, Medtr0015s0100, Medtr0021s0130, Medtr0026s0180, Medtr0027s0250, Medtr0053s0020, Medtr0061s0110, Medtr0082s0070, Medtr0390s0030, Medtr0445s0040, Medtr0462s0020, Medtr0466s0020, Medtr0562s0010, Medtr1g007060, Medtr1g015010, Medtr1g015350, Medtr1g020080, Medtr1g033090, Medtr1g033100, Medtr1g040705, Medtr1g041115, Medtr1g045430, Medtr1g048260, Medtr1g050855, Medtr1g053255,
Medtr1g056490, Medtr1g057590, Medtr1g057810, Medtr1g057860, Medtr1g060420, Medtr1g062580, Medtr1g069695, Medtr1g070970, Medtr1g072400, Medtr1g072650, Medtr1g072855, Medtr1g075460, Medtr1g077160, Medtr1g077690, Medtr1g079470, Medtr1g082850, Medtr1g094930, Medtr1g095880, Medtr1g095890, Medtr1g102500, Medtr1g107265, Medtr1g107350, Medtr1g108770, Medtr1g114530, Medtr1g442830,
Medtr2g006240, Medtr2g006900, Medtr2g007010, Medtr2g012790, Medtr2g013350, Medtr2g014317, Medtr2g016690, Medtr2g020500, Medtr2g020890, Medtr2g021530, Medtr2g022770, Medtr2g023220, Medtr2g026725, Medtr2g027820, Medtr2g028365, Medtr2g029230, Medtr2g033370, Medtr2g035405, Medtr2g038645, Medtr2g040770, Medtr2g049980, Medtr2g062480, Medtr2g066120, Medtr2g070390, Medtr2g071640,
Medtr2g072100, Medtr2g081420, Medtr2g090945, Medtr2g097467, Medtr2g097473, Medtr2g097570, Medtr2g097780, Medtr2g099510, Medtr2g099600, Medtr2g105570, Medtr2g436650, Medtr2g445210, Medtr2g450700, Medtr3g005490, Medtr3g016280, Medtr3g020680, Medtr3g031220, Medtr3g052430, Medtr3g052450, Medtr3g052850, Medtr3g055020, Medtr3g064930, Medtr3g064980, Medtr3g074320, Medtr3g075460,
Medtr3g091500, Medtr3g095670, Medtr3g097280, Medtr3g104830, Medtr3g106710, Medtr3g108808, Medtr3g109870, Medtr3g114675, Medtr3g114840, Medtr3g463450, Medtr3g465110, Medtr4g027255, Medtr4g032777, Medtr4g048210, Medtr4g048230, Medtr4g050460, Medtr4g053420, Medtr4g057890, Medtr4g062070, Medtr4g065103, Medtr4g065610, Medtr4g068370, Medtr4g074640, Medtr4g075050, Medtr4g075060,
Medtr4g075120, Medtr4g075270, Medtr4g078770, Medtr4g079980, Medtr4g083390, Medtr4g086540, Medtr4g087410, Medtr4g089060, Medtr4g094010, Medtr4g094218, Medtr4g094688, Medtr4g097280, Medtr4g107110, Medtr4g107390, Medtr4g114810, Medtr4g124420, Medtr4g125000, Medtr4g125320, Medtr4g126080, Medtr4g126140, Medtr4g126310, Medtr4g127915, Medtr4g132940, Medtr4g132950, Medtr4g133550,
Medtr4g451465, Medtr5g006900, Medtr5g007330, Medtr5g020080, Medtr5g022220, Medtr5g028010, Medtr5g029090, Medtr5g030480, Medtr5g040040, Medtr5g040710, Medtr5g040740, Medtr5g053930, Medtr5g053935, Medtr5g055550, Medtr5g057080, Medtr5g066993, Medtr5g071805, Medtr5g077270, Medtr5g077540, Medtr5g078400, Medtr5g081760, Medtr5g084550, Medtr5g088915, Medtr5g088930, Medtr5g091135,
Medtr5g091890, Medtr5g093000, Medtr5g093930, Medtr5g095835, Medtr5g459350, Medtr6g005150, Medtr6g011510, Medtr6g013230, Medtr6g017200, Medtr6g017260, Medtr6g021805, Medtr6g039440, Medtr6g045593, Medtr6g069350, Medtr6g071535, Medtr6g078950, Medtr6g079660, Medtr6g079670, Medtr6g084580, Medtr6g091670, Medtr6g091720, Medtr6g091750, Medtr6g471100, Medtr7g005770, Medtr7g005880,
Medtr7g006470, Medtr7g007390, Medtr7g007830, Medtr7g009000, Medtr7g011345, Medtr7g014360, Medtr7g021030, Medtr7g022420, Medtr7g023750, Medtr7g024120, Medtr7g029025, Medtr7g034050, Medtr7g034745, Medtr7g052170, Medtr7g052370, Medtr7g052380, Medtr7g057270, Medtr7g060270, Medtr7g063960, Medtr7g072330, Medtr7g072870, Medtr7g074520, Medtr7g078330, Medtr7g081260, Medtr7g083930,
Medtr7g084150, Medtr7g084805, Medtr7g088070, Medtr7g088560, Medtr7g094680, Medtr7g096570, Medtr7g096890, Medtr7g104640, Medtr7g104905, Medtr7g106100, Medtr7g107440, Medtr7g108370, Medtr7g111170, Medtr7g111180, Medtr7g113450, Medtr7g117545, Medtr7g406760, Medtr7g406770, Medtr7g451260, Medtr7g451410, Medtr8g007445, Medtr8g009900, Medtr8g011570, Medtr8g013000, Medtr8g023490,
Medtr8g027040, Medtr8g027525, Medtr8g027545, Medtr8g027780, Medtr8g039290, Medtr8g062140, Medtr8g069000, Medtr8g069515, Medtr8g076070, Medtr8g076620, Medtr8g076990, Medtr8g077570, Medtr8g079030, Medtr8g079560, Medtr8g086330, Medtr8g090120, Medtr8g095110, Medtr8g099065, Medtr8g101880, Medtr8g102160, Medtr8g105930, Medtr8g106520, Medtr8g464900

Targets with a motif in a conserved element (472):
Medtr4g026550, Medtr8g099510, Medtr4g021027, Medtr3g034085, Medtr7g078720, Medtr7g114630, Medtr8g072600, Medtr1g115230, Medtr6g053210, Medtr7g060340, Medtr5g082000, Medtr2g016160, Medtr3g099170, Medtr1g094030, Medtr4g128210, Medtr1g088375, Medtr4g075230, Medtr2g014510, Medtr3g040150, Medtr8g062980, Medtr8g064300, Medtr7g060420, Medtr8g080350, Medtr3g012220, Medtr1g019290,
Medtr1g090600, Medtr1g018765, Medtr6g053110, Medtr8g107290, Medtr1g101985, Medtr4g029480, Medtr5g023180, Medtr8g076870, Medtr6g025300, Medtr4g006120, Medtr4g007460, Medtr4g023030, Medtr1g060070, Medtr7g105220, Medtr8g030620, Medtr8g061260, Medtr4g059520, Medtr2g083020, Medtr5g008690, Medtr2g010410, Medtr8g012410, Medtr1g083995, Medtr1g089620, Medtr3g113880, Medtr8g011540,
Medtr8g007545, Medtr6g009455, Medtr3g091840, Medtr2g105380, Medtr7g076940, Medtr5g012900, Medtr8g012580, Medtr6g033455, Medtr4g132575, Medtr2g064300, Medtr5g039560, Medtr8g059740, Medtr5g011550, Medtr8g038740, Medtr3g111350, Medtr2g064460, Medtr2g049150, Medtr3g089170, Medtr3g105765, Medtr2g104100, Medtr7g102730, Medtr4g053120, Medtr4g033480, Medtr4g057655, Medtr2g032150,
Medtr4g116370, Medtr3g096640, Medtr1g087040, Medtr7g060660, Medtr1g056710, Medtr2g059590, Medtr0002s0930, Medtr4g015110, Medtr1g107560, Medtr4g117030, Medtr0037s0020, Medtr1g115180, Medtr5g096215, Medtr1g103740, Medtr1g107085, Medtr1g074250, Medtr4g008530, Medtr8g063090, Medtr4g066100, Medtr3g073530, Medtr2g041090, Medtr4g037515, Medtr3g070410, Medtr2g030540, Medtr0024s0110,
Medtr0082s0080, Medtr7g105230, Medtr5g020440, Medtr8g083210, Medtr8g058050, Medtr4g122580, Medtr4g058720, Medtr1g061860, Medtr7g064130, Medtr1g033960, Medtr1g083395, Medtr7g094170, Medtr5g039960, Medtr1g067150, Medtr0212s0030, Medtr7g451400, Medtr1g008765, Medtr5g096290, Medtr3g463750, Medtr4g131670, Medtr2g062860, Medtr4g078220, Medtr7g090200, Medtr4g085050, Medtr2g088820,
Medtr4g061130, Medtr4g090910, Medtr2g103510, Medtr5g043850, Medtr3g082450, Medtr3g095060, Medtr3g087220, Medtr7g102590, Medtr1g070960, Medtr5g058595, Medtr3g079670, Medtr7g053520, Medtr3g079925, Medtr6g016015, Medtr4g007420, Medtr2g061370, Medtr7g055873, Medtr0583s0010, Medtr1g037460, Medtr2g030335, Medtr7g070280, Medtr7g039320, Medtr0082s0160, Medtr4g073830, Medtr4g114643,
Medtr5g095670, Medtr3g090040, Medtr3g013430, Medtr4g090465, Medtr5g087635, Medtr8g100125, Medtr3g450960, Medtr0182s0050, Medtr2g012450, Medtr1g115430, Medtr7g053200, Medtr6g032885, Medtr8g090330, Medtr7g021720, Medtr2g028910, Medtr3g074340, Medtr0510s0010, Medtr2g007900, Medtr3g030260, Medtr2g088020, Medtr4g110040, Medtr6g061610, Medtr8g461570, Medtr1g082420, Medtr4g094302,
Medtr1g111180, Medtr7g099220, Medtr1g072500, Medtr4g050960, Medtr8g037750, Medtr3g100100, Medtr3g080710, Medtr1g087900, Medtr8g027675, Medtr0361s0030, Medtr1g106095, Medtr7g069290, Medtr2g016330, Medtr3g087700, Medtr7g033700, Medtr7g069270, Medtr1g061560, Medtr8g072670, Medtr8g091360, Medtr6g027960, Medtr8g099380, Medtr4g102120, Medtr4g088520, Medtr3g006640, Medtr5g011780,
Medtr8g099095, Medtr1g037690, Medtr4g097030, Medtr4g107200, Medtr8g008735, Medtr1g066870, Medtr2g461940, Medtr3g035635, Medtr7g024020, Medtr1g044480, Medtr1g090035, Medtr0082s0170, Medtr1g108340, Medtr8g093330, Medtr8g103740, Medtr4g044463, Medtr6g004010, Medtr1g030380, Medtr1g068930, Medtr6g033000, Medtr6g007650, Medtr1g084180, Medtr6g079650, Medtr4g112970, Medtr1g063240,
Medtr4g132790, Medtr5g037970, Medtr3g088110, Medtr7g063690, Medtr4g108590, Medtr3g461500, Medtr4g045737, Medtr6g071360, Medtr2g011820, Medtr2g005760, Medtr8g058780, Medtr8g470560, Medtr0021s0120, Medtr3g109010, Medtr1g055365, Medtr5g048180, Medtr1g058210, Medtr1g011710, Medtr1g097570, Medtr4g122770, Medtr8g098980, Medtr1g085150, Medtr2g048580, Medtr3g450760, Medtr5g019940,
Medtr7g105820, Medtr4g014250, Medtr8g059750, Medtr3g101370, Medtr1g045130, Medtr3g461520, Medtr6g091930, Medtr3g064900, Medtr1g072970, Medtr1g101130, Medtr2g009290, Medtr2g097650, Medtr7g093610, Medtr7g016020, Medtr4g057850, Medtr3g109655, Medtr2g005455, Medtr2g096010, Medtr8g046300, Medtr2g021480, Medtr1g113960, Medtr3g035650, Medtr7g116150, Medtr4g126280, Medtr4g070010,
Medtr4g028580, Medtr3g077580, Medtr1g069950, Medtr1g107510, Medtr3g070755, Medtr1g099880, Medtr3g084520, Medtr3g032810, Medtr8g023290, Medtr1g014530, Medtr4g011870, Medtr3g058710, Medtr1g081710, Medtr4g035590, Medtr5g077080, Medtr2g100390, Medtr7g061620, Medtr3g011080, Medtr1g096990, Medtr0053s0080, Medtr5g062660, Medtr5g094300, Medtr7g074720, Medtr5g015780, Medtr1g074910,
Medtr5g010530, Medtr7g056147, Medtr2g084285, Medtr3g108550, Medtr1g048860, Medtr0055s0080, Medtr1g050670, Medtr4g057340, Medtr1g039010, Medtr1g072580, Medtr1g086340, Medtr5g033850, Medtr6g464330, Medtr8g079472, Medtr3g064490, Medtr1g100727, Medtr7g095010, Medtr7g096330, Medtr4g132880, Medtr8g051670, Medtr2g021510, Medtr5g053260, Medtr1g048140, Medtr6g043090, Medtr2g044600,
Medtr5g020580, Medtr3g031360, Medtr8g094750, Medtr2g038310, Medtr7g006800, Medtr5g061890, Medtr8g075820, Medtr1g045030, Medtr1g021100, Medtr7g099230, Medtr4g071330, Medtr3g040300, Medtr1g058280, Medtr8g086605, Medtr7g117590, Medtr8g033430, Medtr8g479380, Medtr3g448540, Medtr8g069400, Medtr7g082725, Medtr4g129070, Medtr8g014460, Medtr5g027200, Medtr2g014500, Medtr1g108690,
Medtr7g086640, Medtr5g008660, Medtr6g033895, Medtr8g015620, Medtr4g023710, Medtr7g066580, Medtr5g093040, Medtr6g071925, Medtr2g426020, Medtr2g028350, Medtr2g101400, Medtr2g006380, Medtr0311s0010, Medtr7g406950, Medtr2g009950, Medtr1g063420, Medtr1g089630, Medtr5g082950, Medtr2g103600, Medtr3g077350, Medtr7g445870, Medtr4g108950, Medtr4g130500, Medtr4g022700, Medtr7g087970,
Medtr1g089310, Medtr4g111840, Medtr2g043030, Medtr3g114850, Medtr3g103410, Medtr1g060470, Medtr0003s0460, Medtr3g006740, Medtr8g076660, Medtr3g102920, Medtr7g406850, Medtr6g009760, Medtr4g008100, Medtr1g072850, Medtr8g099320, Medtr2g435530, Medtr8g088720, Medtr8g064340, Medtr2g445230, Medtr1g081570, Medtr6g018300, Medtr4g133530, Medtr3g074260, Medtr8g091910, Medtr4g023670,
Medtr5g061700, Medtr2g093650, Medtr3g103380, Medtr8g088590, Medtr2g090265, Medtr2g104110, Medtr3g452610, Medtr4g113940, Medtr1g031140, Medtr5g095235, Medtr3g115960, Medtr4g105570, Medtr7g065990, Medtr6g032895, Medtr1g094260, Medtr5g087660, Medtr8g014330, Medtr4g089105, Medtr4g134790, Medtr7g006790, Medtr7g076707, Medtr6g072290, Medtr8g045000, Medtr7g034605, Medtr5g017420,
Medtr2g063620, Medtr1g049170, Medtr6g463330, Medtr8g037880, Medtr7g117445, Medtr2g021630, Medtr2g085110, Medtr3g061040, Medtr8g072400, Medtr1g115145, Medtr4g101140, Medtr3g053780, Medtr5g061845, Medtr7g104320, Medtr3g055740, Medtr5g049760, Medtr3g434780, Medtr6g445440, Medtr4g097010, Medtr2g026130, Medtr3g114700, Medtr2g045700, Medtr3g437350, Medtr2g065740, Medtr8g095360,
Medtr4g007710, Medtr4g071665, Medtr7g445860, Medtr7g072300, Medtr3g071540, Medtr7g088050, Medtr8g063300, Medtr8g090365, Medtr2g016370, Medtr3g083970, Medtr2g020660, Medtr2g055030, Medtr3g069790, Medtr1g051165, Medtr2g024430, Medtr7g111950, Medtr7g090640, Medtr4g083100, Medtr4g117520, Medtr1g012910, Medtr7g092910, Medtr7g029350

Regulon: Medtr8g092460 targets
